CTP biosynthesis via de novo pathway in Colletotrichum nymphaeae SA-01

Class: Pyrimidine metabolism. Proteins placed by automatic annotation (unreviewed entries).

Sub-pathway: CTP from UDP
Step 2 of 2: CTP synthase (glutamine hydrolyzing) (EC 6.3.4.2). Genes: CNYM01_03751 (A0A135ULR5)
  UTP + L-glutamine + ATP + H2O = CTP + L-glutamate + ADP + phosphate + 2 H(+) [RHEA:26426]
